Organism: Musa acuminata
Source: MapMan bin assignment (PLAZA 5.0)

Genes assigned to this bin (1):
- Ma03_g25680

MapMan bin: Protein biosynthesis > mRNA quality control > NGD No-Go Decay > Ribosome-associated Quality Control (RQC) complex > component RQC2
Identifier: 17.3.3.2.3
Parent bin: Protein biosynthesis > mRNA quality control > NGD No-Go Decay > Ribosome-associated Quality Control (RQC) complex
